# Biosynthesis of various siderophores - Shouchella clausii
KEGG pathway bcl00975
Organism: Shouchella clausii (Prokaryotes > Bacteria > Bacilli > Shouchella)
Derived from the reference map by orthology, which does not show that the pathway is active here.
Class: Metabolism > Biosynthesis of other secondary metabolites

## Petrobactin biosynthesis, spermidine => petrobactin (module M01060, complete in this genome)
(1) 3-Dehydroshikimate => 3,4-Dihydroxybenzoate. 3-Dehydroshikimate <=> 3,4-Dihydroxybenzoate + H2O (R01627, EC 4.2.1.118). Catalysed by 3-dehydroshikimate dehydratase: ABC1952.
(2) 3,4-Dihydroxybenzoate => (3,4-Dihydroxybenzoyl)adenylate. ATP + 3,4-Dihydroxybenzoate <=> Diphosphate + (3,4-Dihydroxybenzoyl)adenylate (R12576, EC 6.2.1.62). Catalysed by 3,4-dihydroxybenzoate---[aryl-carrier protein] ligase: ABC1949.
(3) (3,4-Dihydroxybenzoyl)adenylate => 3,4-Dihydroxybenzoyl-[aryl-carrier protein]. (3,4-Dihydroxybenzoyl)adenylate + Aryl-carrier protein <=> AMP + 3,4-Dihydroxybenzoyl-[aryl-carrier protein] (R12577, EC 6.2.1.62). Catalysed by 3,4-dihydroxybenzoate---[aryl-carrier protein] ligase: ABC1949.
(4) New starting compound: Spermidine + Citrate => N-Citryl-spermidine. Spermidine + Citrate + ATP <=> N-Citryl-spermidine + AMP + Diphosphate (R12596, EC 6.3.2.-). Catalysed by spermidine-citrate ligase: ABC1947.
(5) N-Citryl-spermidine => N8,N'8-Citryl-bis(spermidine). N-Citryl-spermidine + Spermidine + ATP <=> N8,N'8-Citryl-bis(spermidine) + AMP + Diphosphate (R12598, EC 6.3.2.-). Catalysed by 3,4-dihydroxybenzoyl-citryl-spermidine/N-citryl-spermidine--spermidine ligase: ABC1948.
(6) N8,N'8-Citryl-bis(spermidine) => N1-(3,4-Dihydroxybenzoyl)-N8,N'8-citryl-bis(spermidine). N8,N'8-Citryl-bis(spermidine) + 3,4-Dihydroxybenzoyl-[aryl-carrier protein] <=> N1-(3,4-Dihydroxybenzoyl)-N8,N'8-citryl-bis(spermidine) + Aryl-carrier protein (R12600). Catalysed by petrobactin synthase: ABC1951.
(7) From the product of step 4: N-Citryl-spermidine + 3,4-Dihydroxybenzoyl-[aryl-carrier protein] => N1-(3,4-Dihydroxybenzoyl)-N8-citryl spermidine. N-Citryl-spermidine + 3,4-Dihydroxybenzoyl-[aryl-carrier protein] <=> N1-(3,4-Dihydroxybenzoyl)-N8-citryl spermidine + Aryl-carrier protein (R12597). Catalysed by petrobactin synthase: ABC1951.
(8) N1-(3,4-Dihydroxybenzoyl)-N8-citryl spermidine => N1-(3,4-Dihydroxybenzoyl)-N8,N'8-citryl-bis(spermidine). N1-(3,4-Dihydroxybenzoyl)-N8-citryl spermidine + Spermidine + ATP <=> N1-(3,4-Dihydroxybenzoyl)-N8,N'8-citryl-bis(spermidine) + AMP + Diphosphate (R12599, EC 6.3.2.-). Catalysed by 3,4-dihydroxybenzoyl-citryl-spermidine/N-citryl-spermidine--spermidine ligase: ABC1948.
(9) N1-(3,4-Dihydroxybenzoyl)-N8,N'8-citryl-bis(spermidine) => Petrobactin. N1-(3,4-Dihydroxybenzoyl)-N8,N'8-citryl-bis(spermidine) + 3,4-Dihydroxybenzoyl-[aryl-carrier protein] <=> Petrobactin + Aryl-carrier protein (R12601). Catalysed by petrobactin synthase: ABC1951.

## Further reactions
Links L-Aspartate 4-semialdehyde and L-2,4-Diaminobutanoate. L-Glutamate + L-Aspartate 4-semialdehyde <=> 2-Oxoglutarate + L-2,4-Diaminobutanoate (R06977, EC 2.6.1.76). Catalysed by diaminobutyrate-2-oxoglutarate transaminase: ectB (ABC0335).
Cadaverine + FADH2 + Oxygen <=> N-Hydroxycadaverine + FAD + H2O (R13598, EC 1.14.13.-). Catalysed by putrescine/cadaverine/1,3-diaminopropane N-hydroxylase: ABC1280.

## Other genes on the map
ABC1950: hypothetical protein [K24111]

## Modules complete in this genome
Petrobactin biosynthesis, spermidine => petrobactin (M01060)
